A KEGG organism pathway
Organism: Dasypus novemcinctus (nine-banded armadillo) (Eukaryotes > Animals > Mammals > other Eutheria)
Genes are placed on KEGG's reference pathway by orthology. The organism may not use every step.

[Reactions]
- Phosphatidylcholine <=> Arachidonate. Phosphatidylcholine + H2O <=> 1-Acyl-sn-glycero-3-phosphocholine + Arachidonate (R01317, EC 3.1.1.4). Catalysed by secretory phospholipase A2: PLA2G2A (101418882), PLA2G5 (101419627), PLA2G3 (101420139), PLA2G2D (101420357), PLA2G12A (101420651), PLA2G2E (101428722), PLA2G2F (101429176), PLA2G2C (101429599), PLA2G1B (101433897), 101442673, PLA2G12B (101447380); phospholipase B1, membrane-associated: PLB1 (101413581); cytosolic phospholipase A2: PLA2G4B (101413986), PLA2G4F (101429662), PLA2G4D (101430983), PLA2G4E (101431430), PLA2G4A (101439353); calcium-independent phospholipase A2: PLA2G6 (101411507); HRAS-like suppressor 3: PLAAT3 (101414750).
- Arachidonate => Prostaglandin G2. Arachidonate + 2 Oxygen <=> Prostaglandin G2 (R01590, EC 1.14.99.1). Catalysed by prostaglandin-endoperoxide synthase 1: PTGS1 (101411709); prostaglandin-endoperoxide synthase 2: PTGS2 (101438934).
- Prostaglandin G2 => Prostaglandin H2. Prostaglandin H2 + Acceptor + H2O <=> Prostaglandin G2 + Reduced acceptor (R00073, EC 1.14.99.1). Catalysed by prostaglandin-endoperoxide synthase 1: PTGS1; prostaglandin-endoperoxide synthase 2: PTGS2.
- Prostaglandin F2alpha => 15-Keto-prostaglandin F2alpha. Prostaglandin F2alpha + NAD+ <=> 15-Keto-prostaglandin F2alpha + NADH + H+ (R02683, EC 1.1.1.141). Catalysed by 15-hydroxyprostaglandin dehydrogenase (NAD): HPGD (101439264).
- Prostaglandin H2 <=> Prostaglandin E2 (R02265, EC 5.3.99.3). Catalysed by microsomal prostaglandin-E synthase 2: PTGES2 (101422367); microsomal prostaglandin-E synthase 1: PTGES (101421934); cytosolic prostaglandin-E synthase: 101434230, PTGES3 (101438483).
- Prostaglandin E2 => (5Z,13E)-11alpha-Hydroxy-9,15-dioxoprost-5,13-dienoate. Prostaglandin E2 + NAD+ <=> (5Z,13E)-11alpha-Hydroxy-9,15-dioxoprost-5,13-dienoate + NADH + H+ (R02580, EC 1.1.1.141). Catalysed by 15-hydroxyprostaglandin dehydrogenase (NAD): HPGD.
- (5Z,13E)-11alpha-Hydroxy-9,15-dioxoprost-5,13-dienoate => (5Z)-11alpha-Hydroxy-9,15-dioxoprostanoate. (5Z)-11alpha-Hydroxy-9,15-dioxoprostanoate + NAD+ <=> (5Z,13E)-11alpha-Hydroxy-9,15-dioxoprost-5,13-dienoate + NADH + H+ (R04556, EC 1.3.1.48). Catalysed by prostaglandin reductase 3: PTGR3 (101441107); prostaglandin reductase 1: PTGR1 (101410878); prostaglandin reductase 2: PTGR2 (101447646).
- (5Z,13E)-11alpha-Hydroxy-9,15-dioxoprost-5,13-dienoate => (5Z)-11alpha-Hydroxy-9,15-dioxoprostanoate. (5Z)-11alpha-Hydroxy-9,15-dioxoprostanoate + NADP+ <=> (5Z,13E)-11alpha-Hydroxy-9,15-dioxoprost-5,13-dienoate + NADPH + H+ (R04557, EC 1.3.1.48). Catalysed by prostaglandin reductase 3: PTGR3; prostaglandin reductase 1: PTGR1; prostaglandin reductase 2: PTGR2.
- Prostaglandin E2 => Prostaglandin F2alpha. Prostaglandin F2alpha + NADP+ <=> Prostaglandin E2 + NADPH + H+ (R02581, EC 1.1.1.184, 1.1.1.189). Catalysed by carbonyl reductase 1: 101410715; carbonyl reductase 3: 101411585, 101421659.
- Prostaglandin H2 <=> Prostaglandin D2 (R02266, EC 5.3.99.2). Catalysed by prostaglandin-H2 D-isomerase: PTGDS (101444161); prostaglandin-H2 D-isomerase / glutathione transferase: HPGDS (101418256).
- Prostaglandin D2 => 11-epi-Prostaglandin F2alpha. 11-epi-Prostaglandin F2alpha + NADP+ <=> Prostaglandin D2 + H+ + NADPH (R02799, EC 1.1.1.188). Catalysed by aldo-keto reductase family 1 member C3: 101428157, 101433437.
- Prostaglandin H2 <=> Prostaglandin I2 (R02267, EC 5.3.99.4). Catalysed by prostacyclin synthase: PTGIS (101431527).
- Prostaglandin H2 <=> Thromboxane A2 (R02268, EC 5.3.99.5). Catalysed by thromboxane-A synthase: TBXAS1 (101446347).
- Arachidonate => 15(S)-HPETE. Arachidonate + Oxygen <=> 15(S)-HPETE (R01593, EC 1.13.11.33). Catalysed by arachidonate 15-lipoxygenase: ALOX15 (101445760).
- 15(S)-HPETE => (15S)-15-Hydroxy-5,8,11-cis-13-trans-eicosatetraenoate. 2 Glutathione + 15(S)-HPETE <=> Glutathione disulfide + (15S)-15-Hydroxy-5,8,11-cis-13-trans-eicosatetraenoate + H2O (R07035, EC 1.11.1.12). Catalysed by phospholipid-hydroperoxide glutathione peroxidase: GPX4 (101428069).
- 15(S)-HPETE <=> 15H-11,12-EETA (R07042, EC 1.14.14.1). Catalysed by cytochrome P450 family 2 subfamily C: 101414777, 101433008, 101433204, 101434138, 101434218, 101435423, 101436676, 101437101, 101437727; cytochrome P450 family 2 subfamily J: 101411038, 101437056, 101438656, 101439086, 101439781, 101440211, 101440653, 101447575.
- 15H-11,12-EETA => 11,12,15-THETA. 15H-11,12-EETA + H2O <=> 11,12,15-THETA (R07044, EC 1.14.14.1). Catalysed by cytochrome P450 family 2 subfamily J: 101411038, 101437056, 101438656, 101439086, 101439781, 101440211, 101440653, 101447575.
- 15(S)-HPETE <=> 11H-14,15-EETA (R07043, EC 1.14.14.1). Catalysed by cytochrome P450 family 2 subfamily C: 101414777, 101433008, 101433204, 101434138, 101434218, 101435423, 101436676, 101437101, 101437727; cytochrome P450 family 2 subfamily J: 101411038, 101437056, 101438656, 101439086, 101439781, 101440211, 101440653, 101447575.
- 11H-14,15-EETA => 11,14,15-THETA. 11H-14,15-EETA + H2O <=> 11,14,15-THETA (R07045, EC 1.14.14.1). Catalysed by cytochrome P450 family 2 subfamily J: 101411038, 101437056, 101438656, 101439086, 101439781, 101440211, 101440653, 101447575.
- Arachidonate => 5(S)-HPETE. Arachidonate + Oxygen <=> 5(S)-HPETE (R01595, EC 1.13.11.34). Catalysed by arachidonate 5-lipoxygenase: ALOX5 (101433807).
- 5(S)-HPETE => Leukotriene A4. 5(S)-HPETE <=> Leukotriene A4 + H2O (R03058, EC 1.13.11.34). Catalysed by arachidonate 5-lipoxygenase: ALOX5.
- Leukotriene A4 => Leukotriene B4. Leukotriene A4 + H2O <=> Leukotriene B4 (R03057, EC 3.3.2.6). Catalysed by leukotriene-A4 hydrolase: LTA4H (101438514).
- Leukotriene B4 => 12-Keto-leukotriene B4. Leukotriene B4 + NAD+ <=> 12-Keto-leukotriene B4 + H+ + NADH (R03863, EC 1.3.1.48). Catalysed by prostaglandin reductase 3: PTGR3; prostaglandin reductase 1: PTGR1; prostaglandin reductase 2: PTGR2.
- Leukotriene B4 => 12-Keto-leukotriene B4. Leukotriene B4 + NADP+ <=> 12-Keto-leukotriene B4 + H+ + NADPH (R03864, EC 1.3.1.48). Catalysed by prostaglandin reductase 3: PTGR3; prostaglandin reductase 1: PTGR1; prostaglandin reductase 2: PTGR2.
- Leukotriene B4 => 20-OH-Leukotriene B4. Leukotriene B4 + [Reduced NADPH---hemoprotein reductase] + Oxygen <=> 20-OH-Leukotriene B4 + [Oxidized NADPH---hemoprotein reductase] + H2O (R03866, EC 1.14.14.94). Catalysed by phylloquinone omega-hydroxylase / docosahexaenoic acid omega-hydroxylase / leukotriene-B4 20-monooxygenase: 101441145.
- Leukotriene A4 => Leukotriene C4. Leukotriene A4 + Glutathione <=> Leukotriene C4 (R03059, EC 4.4.1.20). Catalysed by leukotriene-C4 synthase: LTC4S (101436622).
- Leukotriene C4 => Leukotriene D4. Leukotriene C4 + H2O <=> Leukotriene D4 + L-Glutamate (R09875, EC 3.4.19.14). Catalysed by gamma-glutamyltranspeptidase / glutathione hydrolase / leukotriene-C4 hydrolase: GGT5 (101424376), GGT1 (101437760).
- 5(S)-HPETE => 5(S)-HETE. 2 Glutathione + 5(S)-HPETE <=> Glutathione disulfide + 5(S)-HETE + H2O (R07034, EC 1.11.1.12). Catalysed by phospholipid-hydroperoxide glutathione peroxidase: GPX4.
- Arachidonate => 12(S)-HPETE. Arachidonate + Oxygen <=> 12(S)-HPETE (R01596, EC 1.13.11.31). Catalysed by arachidonate 12-lipoxygenase: ALOX12 (101444550).
- 12(S)-HPETE <=> Hepoxilin A3 (R07039, EC 5.4.4.7). Catalysed by hydroperoxy icosatetraenoate dehydratase/isomerase: ALOXE3 (101433166).
- 12(S)-HPETE <=> Hepoxilin B3 (R07040, EC 5.4.4.7). Catalysed by hydroperoxy icosatetraenoate dehydratase/isomerase: ALOXE3.
- 12(S)-HPETE => 12(S)-HETE. 2 Glutathione + 12(S)-HPETE <=> Glutathione disulfide + 12(S)-HETE + H2O (R13043, EC 1.11.1.12). Catalysed by phospholipid-hydroperoxide glutathione peroxidase: GPX4.
- 12(S)-HPETE => 12-OxoETE. 12(S)-HPETE <=> 12-OxoETE + H2O (R13045, EC 4.2.1.152). Catalysed by hydroperoxy icosatetraenoate dehydratase/isomerase: ALOXE3.
- Arachidonate => 12(R)-HPETE. Arachidonate + Oxygen <=> 12(R)-HPETE (R07038, EC 1.13.11.-). Catalysed by arachidonate 12-lipoxygenase (R-type): ALOX12B (101430353).
- 12(R)-HPETE => 12-OxoETE. 12(R)-HPETE <=> 12-OxoETE + H2O (R13044, EC 4.2.1.152). Catalysed by hydroperoxy icosatetraenoate dehydratase/isomerase: ALOXE3.
- Arachidonate => 20-HETE. Arachidonate + [Reduced NADPH---hemoprotein reductase] + Oxygen <=> 20-HETE + [Oxidized NADPH---hemoprotein reductase] + H2O (R07041, EC 1.14.14.80). Catalysed by long-chain fatty acid omega-monooxygenase: CYP2U1 (101447840); long-chain fatty acid omega-monooxygenase: CYP4A11 (101422541); phylloquinone omega-hydroxylase / docosahexaenoic acid omega-hydroxylase / leukotriene-B4 20-monooxygenase: 101441145.
- Arachidonate => 19(S)-HETE. Arachidonate + [Reduced NADPH---hemoprotein reductase] + Oxygen <=> 19(S)-HETE + [Oxidized NADPH---hemoprotein reductase] + H2O (R07046, EC 1.14.14.1, 1.14.14.80, 1.14.14.-). Catalysed by cytochrome P450 family 2 subfamily E1: CYP2E1 (101420221); cytochrome P450 family 2 subfamily J: 101411038, 101437056, 101438656, 101439086, 101439781, 101440211, 101440653, 101447575; long-chain fatty acid omega-monooxygenase: CYP2U1; long-chain fatty acid omega-monooxygenase: CYP4A11.
- Arachidonate => 14,15-EET. Arachidonate + Oxygen + NADPH + H+ <=> 14,15-EET + NADP+ + H2O (R07048, EC 1.14.14.1). Catalysed by cytochrome P450 family 2 subfamily B: 101434321, 101439883; cytochrome P450 family 2 subfamily C: 101414777, 101433008, 101433204, 101434138, 101434218, 101435423, 101436676, 101437101, 101437727; cytochrome P450 family 2 subfamily J: 101411038, 101437056, 101438656, 101439086, 101439781, 101440211, 101440653, 101447575.
- 14,15-EET => 14,15-DHET. 14,15-EET + H2O <=> 14,15-DHET (R07108, EC 3.3.2.10). Catalysed by soluble epoxide hydrolase / lipid-phosphate phosphatase: EPHX2 (101446323).
- Arachidonate => 11,12-EET. Arachidonate + Oxygen + NADPH + H+ <=> 11,12-EET + NADP+ + H2O (R07050, EC 1.14.14.1). Catalysed by cytochrome P450 family 2 subfamily B: 101434321, 101439883; cytochrome P450 family 2 subfamily C: 101414777, 101433008, 101433204, 101434138, 101434218, 101435423, 101436676, 101437101, 101437727; cytochrome P450 family 2 subfamily J: 101411038, 101437056, 101438656, 101439086, 101439781, 101440211, 101440653, 101447575; long-chain fatty acid omega-monooxygenase: CYP4A11.
- 11,12-EET => 11,12-DHET. 11,12-EET + H2O <=> 11,12-DHET (R07109, EC 3.3.2.10). Catalysed by soluble epoxide hydrolase / lipid-phosphate phosphatase: EPHX2.
- Arachidonate => 8,9-EET. Arachidonate + Oxygen + NADPH + H+ <=> 8,9-EET + NADP+ + H2O (R07051, EC 1.14.14.1). Catalysed by cytochrome P450 family 2 subfamily B: 101434321, 101439883; cytochrome P450 family 2 subfamily C: 101414777, 101433008, 101433204, 101434138, 101434218, 101435423, 101436676, 101437101, 101437727; cytochrome P450 family 2 subfamily J: 101411038, 101437056, 101438656, 101439086, 101439781, 101440211, 101440653, 101447575.
- 8,9-EET => 8,9-DHET. 8,9-EET + H2O <=> 8,9-DHET (R07110, EC 3.3.2.10). Catalysed by soluble epoxide hydrolase / lipid-phosphate phosphatase: EPHX2.
- Arachidonate => 5,6-EET. Arachidonate + Oxygen + NADPH + H+ <=> 5,6-EET + NADP+ + H2O (R07052, EC 1.14.14.1). Catalysed by cytochrome P450 family 2 subfamily B: 101434321, 101439883; cytochrome P450 family 2 subfamily C: 101414777, 101433008, 101433204, 101434138, 101434218, 101435423, 101436676, 101437101, 101437727; cytochrome P450 family 2 subfamily J: 101411038, 101437056, 101438656, 101439086, 101439781, 101440211, 101440653, 101447575.
- 5,6-EET => 5,6-DHET. 5,6-EET + H2O <=> 5,6-DHET (R07111, EC 3.3.2.10). Catalysed by soluble epoxide hydrolase / lipid-phosphate phosphatase: EPHX2.
- Arachidonate => 16(R)-HETE. Arachidonate + Oxygen + NADPH + H+ <=> 16(R)-HETE + NADP+ + H2O (R07054, EC 1.14.14.1). Catalysed by cytochrome P450 family 2 subfamily C: 101414777, 101433008, 101433204, 101434138, 101434218, 101435423, 101436676, 101437101, 101437727.

[Compounds on the reference map, across all species]
Phosphatidylcholine; Arachidonate; Prostaglandin H2; Prostaglandin E2; Prostaglandin F2alpha; Prostaglandin D2; Leukotriene A4; Prostaglandin I2; Leukotriene B4; Leukotriene C4; Thromboxane A2; 20-Hydroxyleukotriene E4; 15-OxoETE; (5Z)-11alpha-Hydroxy-9,15-dioxoprostanoate; (5Z,13E)-11alpha-Hydroxy-9,15-dioxoprost-5,13-dienoate; (15S)-15-Hydroxy-5,8,11-cis-13-trans-eicosatetraenoate; (5Z,13E)-9alpha-Hydroxy-11,15-dioxoprosta-5,13-dienoate; 5(S)-HETE; 8(R)-HPETE; (5Z,13E)-6,9alpha-Epoxy-11alpha-hydroxy-15-oxoprosta-5,13-dienoate; 20-OH-Leukotriene B4; 5(S)-HPETE; 12-Keto-leukotriene B4; 20-COOH-Leukotriene B4; Leukotriene D4; Leukotriene E4; Prostaglandin A2; Prostaglandin B2; Prostaglandin C2; Prostaglandin G2; Prostaglandin J2; Delta-12-Prostaglandin J2; 11-epi-Prostaglandin F2alpha; 15-Keto-prostaglandin F2alpha; 6-Keto-prostaglandin F1alpha; 6-Keto-prostaglandin E1; Thromboxane B2; 11-Dehydro-thromboxane B2; 12(S)-HPETE; 15(S)-HPETE; Lipoxin A4; Lipoxin B4; Leukotriene F4; 9,11,15-Trihydroxy-prosta-5,13-dien-1-oic acid; 15-Deoxy-Delta12,14-PGJ2; 5-OxoETE; 20-HETE; 19(S)-HETE; 5,6-EET; 8,9-EET; 11,12-EET; 14,15-EET; 5,6-DHET; 8,9-DHET; 11,12-DHET; 14,15-DHET; 8(S)-HETE; 12(S)-HETE; 16(R)-HETE; 9(S)-HETE; 11(R)-HETE; 15H-11,12-EETA; 11,12,15-THETA; 2,3-Dinor-8-iso prostaglandin F2alpha; 2,3-Dinor-8-iso prostaglandin F1alpha; 12-OxoETE; Hepoxilin A3; Trioxilin A3; Hepoxilin B3; Trioxilin B3; 12(R)-HPETE; 11H-14,15-EETA; 11,14,15-THETA; 5,6-Epoxytetraene; 11(R)-HPETE; 9(S)-HPETE; 12(R)-HETE; 8(S)-HPETE; 8(R)-HETE

The pathway described above: Arachidonic acid metabolism - Dasypus novemcinctus (nine-banded armadillo)
KEGG pathway dnm00590
Class: Metabolism > Lipid metabolism

[Related pathways]
- Linoleic acid metabolism
